Tetrahydrofolate interconversion in Candidatus Synechococcus spongiarum LMB bulk15M

Class: One-carbon metabolism. Proteins placed by automatic annotation (unreviewed entries).

Member: glycine hydroxymethyltransferase (EC 2.1.2.1). Genes: glyA (BV61_06630, A0A1T1CCJ9)
  (6R)-5,10-methylene-5,6,7,8-tetrahydrofolate + glycine + H2O = (6S)-5,6,7,8-tetrahydrofolate + L-serine [RHEA:15481]
